A KEGG organism pathway
Organism: Nocardiopsis dassonvillei (Prokaryotes > Bacteria > Actinomycetota > Nocardiopsis)
Projected from a reference pathway through KEGG orthologs, so not all of it need apply to this organism.

Reactions:
- UDP-N-acetyl-alpha-D-glucosamine => UDP-N-acetyl-3-(1-carboxyvinyl)-D-glucosamine. Phosphoenolpyruvate + UDP-N-acetyl-alpha-D-glucosamine <=> UDP-N-acetyl-3-(1-carboxyvinyl)-D-glucosamine + Orthophosphate (R00660, EC 2.5.1.7). Catalysed by UDP-N-acetylglucosamine 1-carboxyvinyltransferase: Ndas_4638.
- UDP-N-acetyl-3-(1-carboxyvinyl)-D-glucosamine => UDP-N-acetylmuramate. UDP-N-acetylmuramate + NAD+ <=> UDP-N-acetyl-3-(1-carboxyvinyl)-D-glucosamine + NADH + H+ (R03191, EC 1.3.1.98). Catalysed by UDP-N-acetylmuramate dehydrogenase: Ndas_5104.
- UDP-N-acetylmuramate => UDP-N-acetylmuramoyl-L-alanine. ATP + UDP-N-acetylmuramate + L-Alanine <=> ADP + Orthophosphate + UDP-N-acetylmuramoyl-L-alanine (R03193, EC 6.3.2.8). Catalysed by UDP-N-acetylmuramate--alanine ligase: Ndas_0898.
- UDP-N-acetylmuramoyl-L-alanine => UDP-N-acetylmuramoyl-L-alanyl-D-glutamate. ATP + UDP-N-acetylmuramoyl-L-alanine + D-Glutamate <=> ADP + Orthophosphate + UDP-N-acetylmuramoyl-L-alanyl-D-glutamate (R02783, EC 6.3.2.9). Catalysed by UDP-N-acetylmuramoylalanine--D-glutamate ligase: Ndas_0895.
- UDP-N-acetylmuramoyl-L-alanyl-gamma-D-glutamyl-L-lysine + D-Alanyl-D-alanine => UDPMurNAc(oyl-L-Ala-D-gamma-Glu-L-Lys-D-Ala-D-Ala). ATP + UDP-N-acetylmuramoyl-L-alanyl-gamma-D-glutamyl-L-lysine + D-Alanyl-D-alanine <=> ADP + Orthophosphate + UDPMurNAc(oyl-L-Ala-D-gamma-Glu-L-Lys-D-Ala-D-Ala) (R04573, EC 6.3.2.10). Catalysed by UDP-N-acetylmuramoyl-tripeptide--D-alanyl-D-alanine ligase: Ndas_0893, Ndas_1323, Ndas_1793.
- UDPMurNAc(oyl-L-Ala-D-gamma-Glu-L-Lys-D-Ala-D-Ala) + di-trans,poly-cis-Undecaprenyl phosphate => MurAc(oyl-L-Ala-D-gamma-Glu-L-Lys-D-Ala-D-Ala)-diphospho-undecaprenol. UDPMurNAc(oyl-L-Ala-D-gamma-Glu-L-Lys-D-Ala-D-Ala) + di-trans,poly-cis-Undecaprenyl phosphate <=> UMP + MurAc(oyl-L-Ala-D-gamma-Glu-L-Lys-D-Ala-D-Ala)-diphospho-undecaprenol (R05629, EC 2.7.8.13). Catalysed by phospho-N-acetylmuramoyl-pentapeptide-transferase: Ndas_0894.
- MurAc(oyl-L-Ala-D-gamma-Glu-L-Lys-D-Ala-D-Ala)-diphospho-undecaprenol => Undecaprenyl-diphospho-N-acetylmuramoyl-(N-acetylglucosamine)-L-alanyl-gamma-D-glutamyl-L-lysyl-D-alanyl-D-alanine. MurAc(oyl-L-Ala-D-gamma-Glu-L-Lys-D-Ala-D-Ala)-diphospho-undecaprenol + UDP-N-acetyl-alpha-D-glucosamine <=> Undecaprenyl-diphospho-N-acetylmuramoyl-(N-acetylglucosamine)-L-alanyl-gamma-D-glutamyl-L-lysyl-D-alanyl-D-alanine + UDP (R05662, EC 2.4.1.227). Catalysed by UDP-N-acetylglucosamine--N-acetylmuramyl-(pentapeptide) pyrophosphoryl-undecaprenol N-acetylglucosamine transferase: Ndas_0897, Ndas_1807.
- Undecaprenyl-diphospho-N-acetylmuramoyl-(N-acetylglucosamine)-L-alanyl-gamma-D-glutamyl-L-lysyl-D-alanyl-D-alanine => Undecaprenyl-diphospho-N-acetylmuramoyl-(N-acetylglucosamine)-L-alanyl-D-isoglutaminyl-L-lysyl-D-alanyl-D-alanine. ATP + Undecaprenyl-diphospho-N-acetylmuramoyl-(N-acetylglucosamine)-L-alanyl-gamma-D-glutamyl-L-lysyl-D-alanyl-D-alanine + Ammonia <=> ADP + Orthophosphate + Undecaprenyl-diphospho-N-acetylmuramoyl-(N-acetylglucosamine)-L-alanyl-D-isoglutaminyl-L-lysyl-D-alanyl-D-alanine (R05030, EC 6.3.5.13). Catalysed by lipid II isoglutaminyl synthase (glutamine-hydrolysing): Ndas_4347; lipid II isoglutaminyl synthase (glutamine-hydrolysing): Ndas_4348.
- UDP-N-acetylmuramoyl-L-alanyl-D-glutamate => UDP-N-acetylmuramoyl-L-alanyl-gamma-D-glutamyl-meso-2,6-diaminopimelate. ATP + UDP-N-acetylmuramoyl-L-alanyl-D-glutamate + meso-2,6-Diaminoheptanedioate <=> ADP + Orthophosphate + UDP-N-acetylmuramoyl-L-alanyl-gamma-D-glutamyl-meso-2,6-diaminopimelate (R02788, EC 6.3.2.13). Catalysed by UDP-N-acetylmuramoyl-L-alanyl-D-glutamate--2,6-diaminopimelate ligase: Ndas_0892, Ndas_2979.
- UDP-N-acetylmuramoyl-L-alanyl-gamma-D-glutamyl-meso-2,6-diaminopimelate + D-Alanyl-D-alanine => UDP-N-acetylmuramoyl-L-alanyl-D-glutamyl-6-carboxy-L-lysyl-D-alanyl-D-alanine. ATP + UDP-N-acetylmuramoyl-L-alanyl-gamma-D-glutamyl-meso-2,6-diaminopimelate + D-Alanyl-D-alanine <=> ADP + Orthophosphate + UDP-N-acetylmuramoyl-L-alanyl-D-glutamyl-6-carboxy-L-lysyl-D-alanyl-D-alanine (R04617, EC 6.3.2.10). Catalysed by UDP-N-acetylmuramoyl-tripeptide--D-alanyl-D-alanine ligase: Ndas_0893, Ndas_1323, Ndas_1793.
- UDP-N-acetylmuramoyl-L-alanyl-D-glutamyl-6-carboxy-L-lysyl-D-alanyl-D-alanine + di-trans,poly-cis-Undecaprenyl phosphate => Undecaprenyl-diphospho-N-acetylmuramoyl-L-alanyl-D-glutamyl-meso-2,6-diaminopimeloyl-D-alanyl-D-alanine. UDP-N-acetylmuramoyl-L-alanyl-D-glutamyl-6-carboxy-L-lysyl-D-alanyl-D-alanine + di-trans,poly-cis-Undecaprenyl phosphate <=> UMP + Undecaprenyl-diphospho-N-acetylmuramoyl-L-alanyl-D-glutamyl-meso-2,6-diaminopimeloyl-D-alanyl-D-alanine (R05630, EC 2.7.8.13). Catalysed by phospho-N-acetylmuramoyl-pentapeptide-transferase: Ndas_0894.
- Undecaprenyl-diphospho-N-acetylmuramoyl-L-alanyl-D-glutamyl-meso-2,6-diaminopimeloyl-D-alanyl-D-alanine => Undecaprenyl-diphospho-N-acetylmuramoyl-(N-acetylglucosamine)-L-alanyl-D-glutamyl-meso-2,6-diaminopimeloyl-D-alanyl-D-alanine. Undecaprenyl-diphospho-N-acetylmuramoyl-L-alanyl-D-glutamyl-meso-2,6-diaminopimeloyl-D-alanyl-D-alanine + UDP-N-acetyl-alpha-D-glucosamine <=> Undecaprenyl-diphospho-N-acetylmuramoyl-(N-acetylglucosamine)-L-alanyl-D-glutamyl-meso-2,6-diaminopimeloyl-D-alanyl-D-alanine + UDP (R05032, EC 2.4.1.227). Catalysed by UDP-N-acetylglucosamine--N-acetylmuramyl-(pentapeptide) pyrophosphoryl-undecaprenol N-acetylglucosamine transferase: Ndas_0897, Ndas_1807.
- UDP-N-acetyl-3-(1-carboxyvinyl)-D-glucosamine => UDP-N-acetylmuramate. UDP-N-acetylmuramate + NADP+ <=> UDP-N-acetyl-3-(1-carboxyvinyl)-D-glucosamine + NADPH + H+ (R03192, EC 1.3.1.98). Catalysed by UDP-N-acetylmuramate dehydrogenase: Ndas_5104.
- D-Alanine <=> D-Alanyl-D-alanine. ATP + 2 D-Alanine <=> ADP + Orthophosphate + D-Alanyl-D-alanine (R01150, EC 6.3.2.4). Catalysed by D-alanine-D-alanine ligase: Ndas_0192, Ndas_2236, Ndas_5376.
- di-trans,poly-cis-Undecaprenyl diphosphate => di-trans,poly-cis-Undecaprenyl phosphate. di-trans,poly-cis-Undecaprenyl diphosphate + H2O <=> di-trans,poly-cis-Undecaprenyl phosphate + Orthophosphate (R05627, EC 3.6.1.27). Catalysed by undecaprenyl-diphosphatase: Ndas_4500.

Other genes on the map:
- Ndas_0896: cell division protein FtsW [K03588; EC 2.4.99.28]
- Ndas_5249: cell cycle protein [K03588; EC 2.4.99.28]
- Ndas_3384: rod shape-determining protein RodA [K05837; EC 2.4.99.28]
- Ndas_3385: penicillin-binding protein 2 [K05515; EC 3.4.16.4]
- Ndas_0890: Peptidoglycan glycosyltransferase [K03587; EC 3.4.16.4]
- Ndas_5248: Peptidoglycan glycosyltransferase [K05364]
- Ndas_4531: D-alanyl-D-alaninecarboxypeptidase/D-alanyl-D-alanine-endopeptidase [K07259; EC 3.4.16.4, 3.4.21.-]
- Ndas_4966: D-alanyl-D-alaninecarboxypeptidase/D-alanyl-D-alanine-endopeptidase [K07259; EC 3.4.16.4, 3.4.21.-]
- Ndas_2611: peptidase M15B and M15C DD-carboxypeptidase VanY/endolysin [K07260; EC 3.4.17.14]
- Ndas_4092: peptidase M15B and M15C DD-carboxypeptidase VanY/endolysin [K07260; EC 3.4.17.14]

This pathway is Peptidoglycan biosynthesis - Nocardiopsis dassonvillei.
KEGG pathway nda00550
Class: Metabolism > Glycan biosynthesis and metabolism
